Organism: Extensimonas vulgaris. Proteins placed by automatic annotation (unreviewed entries).

Member: phosphatidylglycerol--prolipoprotein diacylglyceryl transferase (EC 2.5.1.145). Genes: lgt (DFR45_101110, A0A369ATM5)
  L-cysteinyl-[prolipoprotein] + a 1,2-diacyl-sn-glycero-3-phospho-(1'-sn-glycerol) = an S-1,2-diacyl-sn-glyceryl-L-cysteinyl-[prolipoprotein] + sn-glycerol 1-phosphate + H(+) [RHEA:56712]

Pathway: lipoprotein biosynthesis (diacylglyceryl transfer) (protein modification) in Extensimonas vulgaris.
